Pathway: Fatty acid biosynthesis - Fulvivirga maritima
KEGG pathway fmm00061
Organism: Fulvivirga maritima (Prokaryotes > Bacteria > Bacteroidota > Fulvivirga)
The steps and any description are KEGG's general ones. This genome's genes are matched to them by orthology.
Class: Metabolism > Lipid metabolism

Fatty acid biosynthesis, elongation (module M00083, complete in this genome):
Step 1: Acetyl-[acyl-carrier protein] + Malonyl-[acyl-carrier protein] => Acetoacetyl-[acp]. Acetyl-[acyl-carrier protein] + Malonyl-[acyl-carrier protein] <=> Acetoacetyl-[acp] + CO2 + Acyl-carrier protein (R04355, EC 2.3.1.179, 2.3.1.41). Catalysed by 3-oxoacyl-[acyl-carrier-protein] synthase I: LVD15_02555, LVD15_10590, LVD15_10620, LVD15_10635; 3-oxoacyl-[acyl-carrier-protein] synthase II: fabF (LVD15_07215), fabF (LVD15_13710).
Step 2: Acetoacetyl-[acp] <=> (3R)-3-Hydroxybutanoyl-[acyl-carrier protein]. (3R)-3-Hydroxybutanoyl-[acyl-carrier protein] + NADP+ <=> Acetoacetyl-[acp] + NADPH + H+ (R04533, EC 1.1.1.100). Catalysed by 3-oxoacyl-[acyl-carrier protein] reductase: LVD15_00400, LVD15_00405, LVD15_09890, fabG (LVD15_10585).
Step 3: (3R)-3-Hydroxybutanoyl-[acyl-carrier protein] <=> But-2-enoyl-[acyl-carrier protein]. (3R)-3-Hydroxybutanoyl-[acyl-carrier protein] <=> But-2-enoyl-[acyl-carrier protein] + H2O (R04428, EC 4.2.1.59). Catalysed by 3-hydroxyacyl-[acyl-carrier-protein] dehydratase: LVD15_10660; UDP-3-O-[3-hydroxymyristoyl] N-acetylglucosamine deacetylase / 3-hydroxyacyl-[acyl-carrier-protein] dehydratase: LVD15_02145.
Step 4: But-2-enoyl-[acyl-carrier protein] <=> Butyryl-[acp]. Butyryl-[acp] + NAD+ <=> But-2-enoyl-[acyl-carrier protein] + NADH + H+ (R04429, EC 1.3.1.9). Catalysed by enoyl-[acyl-carrier protein] reductase I: LVD15_24965. Alternatively: Butyryl-[acp] + NADP+ <=> But-2-enoyl-[acyl-carrier protein] + NADPH + H+ (R04430, EC 1.3.1.10). Catalysed by enoyl-[acyl-carrier protein] reductase I: LVD15_24965.
Step 5: Butyryl-[acp] + Malonyl-[acyl-carrier protein] => 3-Oxohexanoyl-[acp]. Butyryl-[acp] + Malonyl-[acyl-carrier protein] <=> 3-Oxohexanoyl-[acp] + CO2 + Acyl-carrier protein (R04952, EC 2.3.1.179, 2.3.1.41). Catalysed by 3-oxoacyl-[acyl-carrier-protein] synthase I: LVD15_02555, LVD15_10590, LVD15_10620, LVD15_10635; 3-oxoacyl-[acyl-carrier-protein] synthase II: fabF.
Step 6: 3-Oxohexanoyl-[acp] <=> (3R)-3-Hydroxyhexanoyl-[acyl-carrier protein]. (3R)-3-Hydroxyhexanoyl-[acyl-carrier protein] + NADP+ <=> 3-Oxohexanoyl-[acp] + NADPH + H+ (R04953, EC 1.1.1.100). Catalysed by 3-oxoacyl-[acyl-carrier protein] reductase: LVD15_00400, LVD15_00405, LVD15_09890, fabG.
Step 7: (3R)-3-Hydroxyhexanoyl-[acyl-carrier protein] <=> trans-Hex-2-enoyl-[acp]. (3R)-3-Hydroxyhexanoyl-[acyl-carrier protein] <=> trans-Hex-2-enoyl-[acp] + H2O (R04954, EC 4.2.1.59). Catalysed by 3-hydroxyacyl-[acyl-carrier-protein] dehydratase: LVD15_10660; UDP-3-O-[3-hydroxymyristoyl] N-acetylglucosamine deacetylase / 3-hydroxyacyl-[acyl-carrier-protein] dehydratase: LVD15_02145.
Step 8: trans-Hex-2-enoyl-[acp] <=> Hexanoyl-[acp]. Hexanoyl-[acp] + NAD+ <=> trans-Hex-2-enoyl-[acp] + NADH + H+ (R04955, EC 1.3.1.9). Catalysed by enoyl-[acyl-carrier protein] reductase I: LVD15_24965. Alternatively: Hexanoyl-[acp] + NADP+ <=> trans-Hex-2-enoyl-[acp] + NADPH + H+ (R04956, EC 1.3.1.10). Catalysed by enoyl-[acyl-carrier protein] reductase I: LVD15_24965.
Step 9: Hexanoyl-[acp] + Malonyl-[acyl-carrier protein] => 3-Oxooctanoyl-[acp]. Hexanoyl-[acp] + Malonyl-[acyl-carrier protein] <=> 3-Oxooctanoyl-[acp] + CO2 + Acyl-carrier protein (R04957, EC 2.3.1.179, 2.3.1.41). Catalysed by 3-oxoacyl-[acyl-carrier-protein] synthase I: LVD15_02555, LVD15_10590, LVD15_10620, LVD15_10635; 3-oxoacyl-[acyl-carrier-protein] synthase II: fabF.
Step 10: 3-Oxooctanoyl-[acp] <=> (3R)-3-Hydroxyoctanoyl-[acyl-carrier protein]. (3R)-3-Hydroxyoctanoyl-[acyl-carrier protein] + NADP+ <=> 3-Oxooctanoyl-[acp] + NADPH + H+ (R04536, EC 1.1.1.100). Catalysed by 3-oxoacyl-[acyl-carrier protein] reductase: LVD15_00400, LVD15_00405, LVD15_09890, fabG.
Step 11: (3R)-3-Hydroxyoctanoyl-[acyl-carrier protein] <=> trans-Oct-2-enoyl-[acp]. (3R)-3-Hydroxyoctanoyl-[acyl-carrier protein] <=> trans-Oct-2-enoyl-[acp] + H2O (R04537, EC 4.2.1.59). Catalysed by 3-hydroxyacyl-[acyl-carrier-protein] dehydratase: LVD15_10660; UDP-3-O-[3-hydroxymyristoyl] N-acetylglucosamine deacetylase / 3-hydroxyacyl-[acyl-carrier-protein] dehydratase: LVD15_02145.
Step 12: trans-Oct-2-enoyl-[acp] <=> Octanoyl-[acp]. Octanoyl-[acp] + NAD+ <=> trans-Oct-2-enoyl-[acp] + NADH + H+ (R04958, EC 1.3.1.9). Catalysed by enoyl-[acyl-carrier protein] reductase I: LVD15_24965. Alternatively: Octanoyl-[acp] + NADP+ <=> trans-Oct-2-enoyl-[acp] + NADPH + H+ (R04959, EC 1.3.1.10). Catalysed by enoyl-[acyl-carrier protein] reductase I: LVD15_24965.
Step 13: Octanoyl-[acp] + Malonyl-[acyl-carrier protein] => 3-Oxodecanoyl-[acp]. Octanoyl-[acp] + Malonyl-[acyl-carrier protein] <=> 3-Oxodecanoyl-[acp] + CO2 + Acyl-carrier protein (R04960, EC 2.3.1.179, 2.3.1.41). Catalysed by 3-oxoacyl-[acyl-carrier-protein] synthase I: LVD15_02555, LVD15_10590, LVD15_10620, LVD15_10635; 3-oxoacyl-[acyl-carrier-protein] synthase II: fabF.
Step 14: 3-Oxodecanoyl-[acp] <=> (3R)-3-Hydroxydecanoyl-[acyl-carrier protein]. (3R)-3-Hydroxydecanoyl-[acyl-carrier protein] + NADP+ <=> 3-Oxodecanoyl-[acp] + NADPH (R04534, EC 1.1.1.100). Catalysed by 3-oxoacyl-[acyl-carrier protein] reductase: LVD15_00400, LVD15_00405, LVD15_09890, fabG.
Step 15: (3R)-3-Hydroxydecanoyl-[acyl-carrier protein] <=> trans-Dec-2-enoyl-[acp]. (3R)-3-Hydroxydecanoyl-[acyl-carrier protein] <=> trans-Dec-2-enoyl-[acp] + H2O (R04535, EC 4.2.1.59). Catalysed by 3-hydroxyacyl-[acyl-carrier-protein] dehydratase: LVD15_10660; UDP-3-O-[3-hydroxymyristoyl] N-acetylglucosamine deacetylase / 3-hydroxyacyl-[acyl-carrier-protein] dehydratase: LVD15_02145.
Step 16: trans-Dec-2-enoyl-[acp] <=> Decanoyl-[acp]. Decanoyl-[acp] + NAD+ <=> trans-Dec-2-enoyl-[acp] + NADH + H+ (R04961, EC 1.3.1.9). Catalysed by enoyl-[acyl-carrier protein] reductase I: LVD15_24965. Alternatively: Decanoyl-[acp] + NADP+ <=> trans-Dec-2-enoyl-[acp] + NADPH + H+ (R04962, EC 1.3.1.10). Catalysed by enoyl-[acyl-carrier protein] reductase I: LVD15_24965.
Step 17: Decanoyl-[acp] + Malonyl-[acyl-carrier protein] => 3-Oxododecanoyl-[acp]. Decanoyl-[acp] + Malonyl-[acyl-carrier protein] <=> 3-Oxododecanoyl-[acp] + CO2 + Acyl-carrier protein (R04963, EC 2.3.1.179, 2.3.1.41). Catalysed by 3-oxoacyl-[acyl-carrier-protein] synthase I: LVD15_02555, LVD15_10590, LVD15_10620, LVD15_10635; 3-oxoacyl-[acyl-carrier-protein] synthase II: fabF.
Step 18: 3-Oxododecanoyl-[acp] <=> (3R)-3-Hydroxydodecanoyl-[acyl-carrier protein]. (3R)-3-Hydroxydodecanoyl-[acyl-carrier protein] + NADP+ <=> 3-Oxododecanoyl-[acp] + NADPH + H+ (R04964, EC 1.1.1.100). Catalysed by 3-oxoacyl-[acyl-carrier protein] reductase: LVD15_00400, LVD15_00405, LVD15_09890, fabG.
Step 19: (3R)-3-Hydroxydodecanoyl-[acyl-carrier protein] <=> trans-Dodec-2-enoyl-[acp]. (3R)-3-Hydroxydodecanoyl-[acyl-carrier protein] <=> trans-Dodec-2-enoyl-[acp] + H2O (R04965, EC 4.2.1.59). Catalysed by 3-hydroxyacyl-[acyl-carrier-protein] dehydratase: LVD15_10660; UDP-3-O-[3-hydroxymyristoyl] N-acetylglucosamine deacetylase / 3-hydroxyacyl-[acyl-carrier-protein] dehydratase: LVD15_02145.
Step 20: trans-Dodec-2-enoyl-[acp] <=> Dodecanoyl-[acyl-carrier protein]. Dodecanoyl-[acyl-carrier protein] + NAD+ <=> trans-Dodec-2-enoyl-[acp] + NADH + H+ (R04724, EC 1.3.1.9). Catalysed by enoyl-[acyl-carrier protein] reductase I: LVD15_24965. Alternatively: Dodecanoyl-[acyl-carrier protein] + NADP+ <=> trans-Dodec-2-enoyl-[acp] + NADPH + H+ (R04725, EC 1.3.1.10). Catalysed by enoyl-[acyl-carrier protein] reductase I: LVD15_24965.
Step 21: Dodecanoyl-[acyl-carrier protein] + Malonyl-[acyl-carrier protein] => 3-Oxotetradecanoyl-[acp]. Dodecanoyl-[acyl-carrier protein] + Malonyl-[acyl-carrier protein] <=> 3-Oxotetradecanoyl-[acp] + CO2 + Acyl-carrier protein (R04726, EC 2.3.1.179, 2.3.1.41). Catalysed by 3-oxoacyl-[acyl-carrier-protein] synthase I: LVD15_02555, LVD15_10590, LVD15_10620, LVD15_10635; 3-oxoacyl-[acyl-carrier-protein] synthase II: fabF.
Step 22: 3-Oxotetradecanoyl-[acp] <=> (3R)-3-Hydroxytetradecanoyl-[acyl-carrier protein]. (3R)-3-Hydroxytetradecanoyl-[acyl-carrier protein] + NADP+ <=> 3-Oxotetradecanoyl-[acp] + NADPH + H+ (R04566, EC 1.1.1.100). Catalysed by 3-oxoacyl-[acyl-carrier protein] reductase: LVD15_00400, LVD15_00405, LVD15_09890, fabG.
Step 23: (3R)-3-Hydroxytetradecanoyl-[acyl-carrier protein] <=> trans-Tetradec-2-enoyl-[acp]. (3R)-3-Hydroxytetradecanoyl-[acyl-carrier protein] <=> trans-Tetradec-2-enoyl-[acp] + H2O (R04568, EC 4.2.1.59). Catalysed by 3-hydroxyacyl-[acyl-carrier-protein] dehydratase: LVD15_10660; UDP-3-O-[3-hydroxymyristoyl] N-acetylglucosamine deacetylase / 3-hydroxyacyl-[acyl-carrier-protein] dehydratase: LVD15_02145.
Step 24: trans-Tetradec-2-enoyl-[acp] <=> Tetradecanoyl-[acp]. Tetradecanoyl-[acp] + NAD+ <=> trans-Tetradec-2-enoyl-[acp] + NADH + H+ (R04966, EC 1.3.1.9). Catalysed by enoyl-[acyl-carrier protein] reductase I: LVD15_24965. Alternatively: Tetradecanoyl-[acp] + NADP+ <=> trans-Tetradec-2-enoyl-[acp] + NADPH + H+ (R04967, EC 1.3.1.10). Catalysed by enoyl-[acyl-carrier protein] reductase I: LVD15_24965.
Step 25: Tetradecanoyl-[acp] + Malonyl-[acyl-carrier protein] => 3-Oxohexadecanoyl-[acp]. Tetradecanoyl-[acp] + Malonyl-[acyl-carrier protein] <=> 3-Oxohexadecanoyl-[acp] + CO2 + Acyl-carrier protein (R04968, EC 2.3.1.179, 2.3.1.41). Catalysed by 3-oxoacyl-[acyl-carrier-protein] synthase I: LVD15_02555, LVD15_10590, LVD15_10620, LVD15_10635; 3-oxoacyl-[acyl-carrier-protein] synthase II: fabF.
Step 26: 3-Oxohexadecanoyl-[acp] <=> (3R)-3-Hydroxypalmitoyl-[acyl-carrier protein]. (3R)-3-Hydroxypalmitoyl-[acyl-carrier protein] + NADP+ <=> 3-Oxohexadecanoyl-[acp] + NADPH + H+ (R04543, EC 1.1.1.100). Catalysed by 3-oxoacyl-[acyl-carrier protein] reductase: LVD15_00400, LVD15_00405, LVD15_09890, fabG.
Step 27: (3R)-3-Hydroxypalmitoyl-[acyl-carrier protein] <=> trans-Hexadec-2-enoyl-[acp]. (3R)-3-Hydroxypalmitoyl-[acyl-carrier protein] <=> trans-Hexadec-2-enoyl-[acp] + H2O (R04544, EC 4.2.1.59). Catalysed by 3-hydroxyacyl-[acyl-carrier-protein] dehydratase: LVD15_10660; UDP-3-O-[3-hydroxymyristoyl] N-acetylglucosamine deacetylase / 3-hydroxyacyl-[acyl-carrier-protein] dehydratase: LVD15_02145.
Step 28: trans-Hexadec-2-enoyl-[acp] <=> Hexadecanoyl-[acp]. Hexadecanoyl-[acp] + NAD+ <=> trans-Hexadec-2-enoyl-[acp] + NADH + H+ (R04969, EC 1.3.1.9). Catalysed by enoyl-[acyl-carrier protein] reductase I: LVD15_24965. Alternatively: Hexadecanoyl-[acp] + NADP+ <=> trans-Hexadec-2-enoyl-[acp] + NADPH + H+ (R04970, EC 1.3.1.10). Catalysed by enoyl-[acyl-carrier protein] reductase I: LVD15_24965.

Fatty acid biosynthesis, initiation (module M00082, complete in this genome):
Step 1: Acetyl-CoA <=> Malonyl-CoA. ATP + Acetyl-CoA + HCO3- <=> ADP + Orthophosphate + Malonyl-CoA (R00742, EC 6.4.1.2). Catalysed by acetyl-CoA carboxylase, biotin carboxylase subunit: accC (LVD15_13405), accC (LVD15_18640); acetyl-CoA carboxylase carboxyl transferase subunit alpha: LVD15_21480; acetyl-CoA carboxylase carboxyl transferase subunit beta: accD (LVD15_05765); acetyl-CoA carboxylase biotin carboxyl carrier protein: accB (LVD15_13410).
Step 2: Malonyl-CoA => Malonyl-[acyl-carrier protein]. Malonyl-CoA + Acyl-carrier protein <=> CoA + Malonyl-[acyl-carrier protein] (R01626, EC 2.3.1.39). Catalysed by [acyl-carrier-protein] S-malonyltransferase: fabD (LVD15_13510).
Step 3: From the substrate of step 1: Acetyl-CoA => Acetyl-[acyl-carrier protein]. Reaction R01624. No gene is listed for this step.
Step 4: Acetyl-[acyl-carrier protein] + Malonyl-[acyl-carrier protein] => Acetoacetyl-[acp]. Reaction R04355 (LVD15_02555, LVD15_10590, LVD15_10620, LVD15_10635, fabF), as in step 1 of module M00083.
  Alternative to steps 3-4: Acetyl-CoA + Malonyl-[acyl-carrier protein] => Acetoacetyl-[acp]. Acetyl-CoA + Malonyl-[acyl-carrier protein] <=> Acetoacetyl-[acp] + CoA + CO2 (R10707, EC 2.3.1.180). Catalysed by 3-oxoacyl-[acyl-carrier-protein] synthase III: LVD15_02590, LVD15_13420.

Further reactions:
  Hexadecanoic acid => Palmitoyl-CoA. ATP + Hexadecanoic acid + CoA <=> AMP + Palmitoyl-CoA + Diphosphate (R01280, EC 6.2.1.3). Catalysed by long-chain-fatty-acid---CoA ligase: LVD15_17035, LVD15_26570.
  Acyl-[acyl-carrier protein] + Malonyl-[acyl-carrier protein] => 3-Oxoacyl-[acyl-carrier protein]. Acyl-[acyl-carrier protein] + Malonyl-[acyl-carrier protein] <=> 3-Oxoacyl-[acyl-carrier protein] + CO2 + Acyl-carrier protein (R02768, EC 2.3.1.179, 2.3.1.41). Catalysed by 3-oxoacyl-[acyl-carrier-protein] synthase I: LVD15_02555, LVD15_10590, LVD15_10620, LVD15_10635; 3-oxoacyl-[acyl-carrier-protein] synthase II: fabF.
  3-Oxoacyl-[acyl-carrier protein] <=> (3R)-3-Hydroxyacyl-[acyl-carrier protein]. (3R)-3-Hydroxyacyl-[acyl-carrier protein] + NADP+ <=> 3-Oxoacyl-[acyl-carrier protein] + NADPH + H+ (R02767, EC 1.1.1.100). Catalysed by 3-oxoacyl-[acyl-carrier protein] reductase: LVD15_00400, LVD15_00405, LVD15_09890, fabG.
  (3R)-3-Hydroxyacyl-[acyl-carrier protein] <=> trans-2,3-Dehydroacyl-[acyl-carrier protein]. (3R)-3-Hydroxyacyl-[acyl-carrier protein] <=> trans-2,3-Dehydroacyl-[acyl-carrier protein] + H2O (R10208, EC 4.2.1.59). Catalysed by 3-hydroxyacyl-[acyl-carrier-protein] dehydratase: LVD15_10660; UDP-3-O-[3-hydroxymyristoyl] N-acetylglucosamine deacetylase / 3-hydroxyacyl-[acyl-carrier-protein] dehydratase: LVD15_02145.
  trans-2,3-Dehydroacyl-[acyl-carrier protein] <=> Acyl-[acyl-carrier protein]. Acyl-[acyl-carrier protein] + NAD+ <=> trans-2,3-Dehydroacyl-[acyl-carrier protein] + NADH + H+ (R01403, EC 1.3.1.9). Catalysed by enoyl-[acyl-carrier protein] reductase I: LVD15_24965.
  trans-2,3-Dehydroacyl-[acyl-carrier protein] <=> Acyl-[acyl-carrier protein]. Acyl-[acyl-carrier protein] + NADP+ <=> trans-2,3-Dehydroacyl-[acyl-carrier protein] + NADPH + H+ (R01404, EC 1.3.1.10). Catalysed by enoyl-[acyl-carrier protein] reductase I: LVD15_24965.
  Hexadecanoyl-[acp] + Malonyl-[acyl-carrier protein] => 3-Oxostearoyl-[acp]. Hexadecanoyl-[acp] + Malonyl-[acyl-carrier protein] <=> 3-Oxostearoyl-[acp] + Acyl-carrier protein + CO2 (R07762, EC 2.3.1.179, 2.3.1.41). Catalysed by 3-oxoacyl-[acyl-carrier-protein] synthase I: LVD15_02555, LVD15_10590, LVD15_10620, LVD15_10635; 3-oxoacyl-[acyl-carrier-protein] synthase II: fabF.
  3-Oxostearoyl-[acp] <=> (3R)-3-Hydroxyoctadecanoyl-[acyl-carrier protein]. 3-Oxostearoyl-[acp] + NADPH + H+ <=> (3R)-3-Hydroxyoctadecanoyl-[acyl-carrier protein] + NADP+ (R07763, EC 1.1.1.100). Catalysed by 3-oxoacyl-[acyl-carrier protein] reductase: LVD15_00400, LVD15_00405, LVD15_09890, fabG.
  (3R)-3-Hydroxyoctadecanoyl-[acyl-carrier protein] <=> (2E)-Octadecenoyl-[acp]. (3R)-3-Hydroxyoctadecanoyl-[acyl-carrier protein] <=> (2E)-Octadecenoyl-[acp] + H2O (R07764, EC 2.3.1.-, 4.2.1.-). Catalysed by 3-hydroxyacyl-[acyl-carrier-protein] dehydratase: LVD15_10660.
  (2E)-Octadecenoyl-[acp] <=> Octadecanoyl-[acyl-carrier protein]. (2E)-Octadecenoyl-[acp] + NADH + H+ <=> Octadecanoyl-[acyl-carrier protein] + NAD+ (R07765, EC 1.3.1.9). Catalysed by enoyl-[acyl-carrier protein] reductase I: LVD15_24965.
  Long-chain fatty acid => Long-chain acyl-CoA. ATP + Long-chain fatty acid + CoA <=> AMP + Diphosphate + Long-chain acyl-CoA (R00390, EC 6.2.1.3). Catalysed by long-chain-fatty-acid---CoA ligase: LVD15_17035, LVD15_26570.

Other genes on the map:
  LVD15_02565: phosphopantetheine-binding protein [K02078]
  acpP (LVD15_08020): acyl carrier protein [K02078]
  LVD15_10595: acyl carrier protein [K02078]
  LVD15_10630: phosphopantetheine-binding protein [K02078]
  acpP (LVD15_11390): acyl carrier protein [K02078]
  LVD15_13715: acyl carrier protein [K02078]
  LVD15_15635: phosphopantetheine-binding protein [K02078]

Modules complete in this genome:
  beta-Oxidation, acyl-CoA synthesis (M00086)
  Fatty acid biosynthesis, initiation (M00082)
  Fatty acid biosynthesis, elongation (M00083)
